miRNA degrading enzymes
Organism: Sus scrofa. WikiPathways WP4316.
This pathway was inferred from Homo sapiens pathway WP4316.gpml (WP4316_r120818) with a 100.0% conversion rate.
Classified as: microRNA pathway

MicroRNAs (miRNAs) are short RNAs that are important for the regulation of numerous biological processes. Accordingly, the expression of miRNAs is itself tightly controlled by mechanisms acting at the level of transcription as well as processing of miRNA precursors. Recently, active degradation of mature miRNAs has been identified as another mechanism that is important for miRNA homeostasis. In cultured human cells, ribosomal RNA processing protein 41 (RRP41) and polynucleotide phosphorylase (PNPT1) degrade specific miRNAs in the 3'-to-5'direction. (Adapted from Großhans H. et al 2012.)


Also drawn, without a connecting line: EXOSC4; XRN1; PNPT1

Gene products (3): EXOSC4, PNPT1, XRN1

Diagram labels: miRNA; 3'-P
References:
- Rüegger S et al. (2012) MicroRNA turnover: when, how, and why. Trends Biochem Sci. PMID 22921610
- Zhang Z et al. (2012) MicroRNA degradation and turnover: regulating the regulators. Wiley Interdiscip Rev RNA. PMID 22461385